Vitamin B6 metabolism - Thermococcus profundus
KEGG pathway tprf00750
Organism: Thermococcus profundus (Prokaryotes > Archaea > Methanobacteriota > Thermococcus)
Derived from the reference map by orthology, which does not show that the pathway is active here.
Class: Metabolism > Metabolism of cofactors and vitamins

Reactions:
- D-Ribose 5-phosphate + D-Glyceraldehyde 3-phosphate + L-Glutamine => Pyridoxal phosphate. D-Ribose 5-phosphate + D-Glyceraldehyde 3-phosphate + L-Glutamine <=> Pyridoxal phosphate + L-Glutamate + 3 H2O + Orthophosphate (R10089, EC 4.3.3.6). Catalysed by pyridoxal 5'-phosphate synthase pdxS subunit: A3L09_08945; pyridoxal 5'-phosphate synthase pdxT subunit: A3L09_08940.
- O-Phospho-4-hydroxy-L-threonine => 4-Hydroxy-L-threonine. O-Phospho-4-hydroxy-L-threonine + H2O <=> 4-Hydroxy-L-threonine + Orthophosphate (R05086, EC 4.2.3.1). Catalysed by threonine synthase: A3L09_04290, A3L09_02115.

Modules complete in this genome:
- Pyridoxal phosphate biosynthesis, R5P + glyceraldehyde-3P + glutamine => pyridoxal-P (M00916)
